Pathway: Alzheimer disease - Rhinopithecus bieti (black snub-nosed monkey)
KEGG pathway rbb05010
Organism: Rhinopithecus bieti (black snub-nosed monkey) (Eukaryotes > Animals > Mammals > Primates)
Genes are placed on KEGG's reference pathway by orthology. The organism may not use every step.
Class: Human Diseases > Neurodegenerative disease

## Interactions and regulation (reference wiring, genes placed by orthology)
Key: -> activation, -| inhibition, => induced expression, =| repressed expression, --- binding, -+- dissociation, ..> indirect effect, -/- lost interaction, ... state change.
APP --- NAE1; APBB1
APP -| GAPDH/108533183 [GAPDH]
MAPT -| ND1 group (ND1, ND2, ND3, ND4, ND4L, ND5, ND6, NDUFV1, NDUFV2, NDUFV3, NDUFA2, NDUFA3, COXFA4, COXFA4L2, NDUFA6, NDUFA7, NDUFA8, NDUFA9, NDUFA10, NDUFAB1, NDUFA11, NDUFA12, NDUFA13, NDUFB1, NDUFB2, NDUFB3, NDUFB4, NDUFB5, NDUFB6, NDUFB7, NDUFB8, NDUFB9, NDUFB10, NDUFB11, NDUFS1, NDUFS2, NDUFS3, NDUFS4, NDUFS5, NDUFS6, NDUFS7, NDUFS8, NDUFC1, NDUFC2, 108526355 [NDUFA1], 108536327 [NDUFA1], 108530843 [NDUFA4], 108515311 [NDUFA5], 108530974 [NDUFA5], 108532675 [NDUFA10], 108534879 [NDUFB3], 108516239 [NDUFB4], 108526074 [NDUFB7], 108537065 [NDUFB7], 108538409 [NDUFB7], 108519781 [NDUFB8], 108512485 [NDUFS5], 108514381 [NDUFS5], 108515730 [NDUFS5], 108542935 [NDUFS5])
Manganese(2+) -| SDHB group (SDHB, SDHC, SDHD, 108517325 [SDHC], 108530376 [SDHC])
RTN3/RTN4 -| BACE1/BACE2
Hg -| MME
the complex of APOE + LPL -> LRP1
Amyloid beta protein 40/Amyloid beta protein 42 -> 108520356 [PPID]/108520362 [PPID]
Amyloid beta protein 40/Amyloid beta protein 42 -| COX3 group (COX3, COX1, COX2, COX4I1, COX4I2, COX5A, COX5B, COX6A2, COX6A1, COX6B1, COX6B2, COX6C, COX7A2L, COX7A2, COX7B2, COX8C, COX8A, 108526140 [COX6C], 108538160 [COX6C], 108541227 [COX6C], 108543345 [COX6C], 108513938 [COX7A], 108542554 [COX7A], 108519915 [COX7B], 108535638 [COX7B], 108516634 [COX7C], 108517636 [COX7C], 108518799 [COX7C], 108523175 [COX7C], 108525816 [COX7C], 108527083 [COX7C], 108530984 [COX7C], 108531248 [COX7C], 108538456 [COX7C], 108540721 [COX7C], 108541117 [COX7C], 108542095 [COX7C], 108542119 [COX7C]); HSD17B10
108520356 [PPID]/108520362 [PPID] -> VDAC1 group (VDAC1, VDAC2, VDAC3, SLC25A4, SLC25A6, SLC25A31, PPIF, 108512004 [SLC25A4S], 108518758 [SLC25A4S], 108529787 [SLC25A4S], 108535888 [SLC25A4S])
CYCS group (CYCS, 108523439 [CYC], 108524923 [CYC], 108530087 [CYC], 108532915 [CYC], 108533297 [CYC], 108535521 [CYC], 108536287 [CYC], 108538827 [CYC]) -> CASP9
CASP9 -> 108512689 [CASP3]
APAF1 -> CASP9
Amyloid beta protein 40/Amyloid beta protein 42 -> FAS/TNFRSF1A; CHRM1 group (CHRM1, CHRM3, CHRM5, GRM5); AGER/108524385 [AGER]; GRIN1 group (GRIN1, GRIN2A, GRIN2B, GRIN2C, GRIN2D); CACNA1C group (CACNA1C, CACNA1D, CACNA1S, 108521361 [CACNA1F]); CHRNA7
Amyloid beta protein 40/Amyloid beta protein 42 -> DKK2/DKK4/DKK1 (indirect effect)
CHRM1 group -> GNAQ
GNAQ -> PLCB2 group (PLCB2, PLCB1, PLCB4, PLCB3)
PLCB2 group -> D-myo-Inositol 1,4,5-trisphosphate
D-myo-Inositol 1,4,5-trisphosphate -> ITPR1/ITPR2/ITPR3
FAS/TNFRSF1A -> FADD
FADD -> CASP8
CASP8 -> BID; 108512689 [CASP3]
DKK2/DKK4/DKK1 -| WNT1 group (WNT1, WNT2, WNT2B, WNT3, WNT3A, WNT4, WNT5B, WNT5A, WNT6, WNT7B, WNT7A, WNT8A, WNT8B, WNT9B, WNT9A, WNT10A, WNT10B, WNT11, WNT16)
WNT1 group -> the complex of LRP6/LRP5 + FZD7 group (FZD7, FZD1, FZD2, FZD3, FZD4, FZD5, FZD6, FZD9, FZD10, 108525869 [FZD1_7], 108525086 [FZD5_8])
the complex of LRP6/LRP5 + FZD7 group -> DVL2/DVL3/108522287 [DVL]
DVL2/DVL3/108522287 [DVL] -| GSK3B
GSK3B -> MAPT (phosphorylation)
GSK3B -| CTNNB1 (phosphorylation)
MAPT -| TUBAL3 group (TUBAL3, TUBA8, 108518420 [TUBA], 108525461 [TUBA], 108525726 [TUBA]); TUBB6 group (TUBB6, TUBB, TUBB3, TUBB4A, TUBB1, TUBB4B, 108520633 [TUBB], 108524752 [TUBB], 108532059 [TUBB])
AGER/108524385 [AGER] -> NOX1/CYBB/NOX4; HRAS/KRAS/NRAS
HRAS/KRAS/NRAS -> ARAF/BRAF/RAF1
ARAF/BRAF/RAF1 -> MAP2K1/MAP2K2 (phosphorylation)
MAP2K1/MAP2K2 -> MAPK3/MAPK1 (phosphorylation)
NOX1/CYBB/NOX4 -> Superoxide
Superoxide -> RELA/NFKB1
RELA/NFKB1 => NOS2; PTGS2; TNF; IL6; IL1A/IL1B; CSF1
Calcium cation -> PPP3CB group (PPP3CB, PPP3CC, PPP3R2, 108542795 [PPP3C]); NOS1; CAPN1/CAPN2; CALM2 group (CALM2, CALML4, CALML3, CALML5, CALM3, CALM1, CALML6, 108533995 [CALM])
Calcium cation -> MAPK3/MAPK1 (indirect effect)
MAPK3/MAPK1 -> 108512689 [CASP3]
CALM2 group -> PPP3CB group
PPP3CB group -> BAD (dephosphorylation)
PPP3CB group -> GSK3B
GSK3B -> ARAF/BRAF/RAF1; MAP2K1/MAP2K2 (phosphorylation)
NOS1 -> Nitric oxide
CAPN1/CAPN2 -> CDK5R1
PSEN1/PSEN2 -> RYR3; ITPR1/ITPR2/ITPR3
PSEN1/PSEN2 -| EIF2AK3; ERN1
PSEN1/PSEN2 -| ATF6 (indirect effect)
EIF2AK3 -> EIF2S1
EIF2S1 -> ATF4
ATF4 => DDIT3
ERN1 -> XBP1
ERN1 --- TRAF2
TRAF2 -> MAP3K5
MAP3K5 -> MAP2K7 (phosphorylation)
MAP2K7 -> MAPK9/MAPK10/MAPK8 (phosphorylation)
ATF6 => XBP1; DDIT3
Amyloid beta protein 40/Amyloid beta protein 42 -| the complex of PSMA6 group (PSMA6, PSMA2, PSMA4, PSMA8, PSMA7, PSMA5, PSMA1, PSMA3, PSMB6, PSMB7, PSMB3, PSMB2, PSMB5, PSMB1, PSMB4, 108518216 [PSMB6], 108515681 [PSMB5]) + PSMC2 group (PSMC2, PSMC1, PSMC4, PSMC6, PSMC3, PSMC5, PSMD2, PSMD1, PSMD3, PSMD9, PSMD12, PSMD11, PSMD6, PSMD7, PSMD13, PSMD4, PSMD14, PSMD8, ADRM1, SEM1)
108513174 [CASP12] -> 108512689 [CASP3]
Zinc cation -> GSK3B
Amyloid beta protein 40/Amyloid beta protein 42 -> MAP3K5
Fe2+ -> CDK5
CDK5 -> GSK3B
CDK5 -> MAPT (phosphorylation)
CDK5R1 -> MAPT (phosphorylation)
108512689 [CASP3] -> MAPT
CASP7 -> MAPT
PSEN1 -> GSK3B
GSK3B -| KIF5B group (KIF5B, KIF5A, KIF5C, KLC2, KLC1, KLC3, KLC4) (phosphorylation)
[Protein]-N(epsilon)-(carboxymethyl)lysine/[Protein]-N(epsilon)-(carboxyethyl)lysine/[Protein]-pyrraline -> AGER/108524385 [AGER]
TNF -> TNFRSF1A
INS -> INSR
INSR -> IRS1/IRS2/IRS4 (phosphorylation)
IRS1/IRS2/IRS4 -> PIK3CA group (PIK3CA, PIK3CD, PIK3CB, PIK3R2, PIK3R3, PIK3R1)
PIK3CA group -> Phosphatidylinositol-3,4,5-trisphosphate
Phosphatidylinositol-3,4,5-trisphosphate -> AKT3/AKT1/AKT2
EIF2AK2 -| IRS1/IRS2/IRS4 (phosphorylation)
MAPK9/MAPK10/MAPK8 -| IRS1/IRS2/IRS4 (phosphorylation)
CHUK/IKBKB/IKBKG -| IRS1/IRS2/IRS4 (phosphorylation)
MTOR -| the complex of ULK1/ULK2/108540897 [ULK2] + ATG13 + RB1CC1 + ATG101 (phosphorylation)
the complex of BECN2/BECN1 + PIK3R4 + PIK3C3 + ATG14 + NRBF2/108525730 [NRBF2] -> 1-Phosphatidyl-1D-myo-inositol 3-phosphate
1-Phosphatidyl-1D-myo-inositol 3-phosphate -> WIPI1/WIPI2
ATG2B/ATG2A --- WIPI1/WIPI2

## Genes
108533183: glyceraldehyde-3-phosphate dehydrogenase [K00134; EC 1.2.1.12]
GAPDH (108536518): LOW QUALITY PROTEIN: glyceraldehyde-3-phosphate dehydrogenase [K00134; EC 1.2.1.12]
WNT2 (108526536): protein Wnt-2 [K00182]
WNT2B (108528095): protein Wnt-2b [K00182]
SDHB (108515327): succinate dehydrogenase [ubiquinone] iron-sulfur subunit, mitochondrial [K00235; EC 1.3.5.1]
108517325: succinate dehydrogenase (ubiquinone) cytochrome b560 subunit [K00236]
SDHC (108521165): succinate dehydrogenase cytochrome b560 subunit, mitochondrial [K00236]
108530376: succinate dehydrogenase (ubiquinone) cytochrome b560 subunit [K00236]
SDHD (108536453): succinate dehydrogenase [ubiquinone] cytochrome b small subunit, mitochondrial isoform X1 [K00237]
WNT3 (108529362): proto-oncogene Wnt-3 [K00312]
WNT3A (108536790): protein Wnt-3a [K00312]
WNT4 (108538467): LOW QUALITY PROTEIN: protein Wnt-4 [K00408]
108530603: cytochrome b-c1 complex subunit Rieske, mitochondrial-like [K00411; EC 7.1.1.8]
108530604: cytochrome b-c1 complex subunit Rieske, mitochondrial-like [K00411; EC 7.1.1.8]
108532893: cytochrome b-c1 complex subunit Rieske, mitochondrial [K00411; EC 7.1.1.8]
CYTB (10549379): cytochrome b [K00412]
CYC1 (108536542): ubiquinol-cytochrome c reductase cytochrome c1 subunit [K00413]
UQCRC1 (108527019): ubiquinol-cytochrome c reductase core subunit 1 [K00414]
UQCRC2 (108514155): ubiquinol-cytochrome c reductase core subunit 2 [K00415]
UQCRH (108535631): ubiquinol-cytochrome c reductase subunit 6 [K00416]
UQCRB (108531701): ubiquinol-cytochrome c reductase subunit 7 [K00417]
UQCRQ (108529577): ubiquinol-cytochrome c reductase subunit 8 [K00418]
UQCR10 (108517591): ubiquinol-cytochrome c reductase subunit 9 [K00419]
108514742: ubiquinol-cytochrome c reductase subunit 10 [K00420]
UQCR11 (108530245): ubiquinol-cytochrome c reductase subunit 10 [K00420]
WNT5B (108522823): protein Wnt-5b isoform X1 [K00444]
WNT5A (108543619): protein Wnt-5a isoform X1 [K00444]
WNT6 (108518481): protein Wnt-6 [K00445]
WNT7B (108514489): protein Wnt-7b [K00572]
WNT7A (108544845): protein Wnt-7a [K00572]
WNT8A (108527856): protein Wnt-8a isoform X1 [K00714]
WNT8B (108535264): protein Wnt-8b isoform X1 [K00714]
PIK3C3 (108537659): phosphatidylinositol 3-kinase catalytic subunit type 3 [K00914; EC 2.7.1.137]
PIK3CA (108532960): LOW QUALITY PROTEIN: phosphatidylinositol 4,5-bisphosphate 3-kinase catalytic subunit alpha isoform [K00922; EC 2.7.1.153]
PIK3CD (108539355): phosphatidylinositol 4,5-bisphosphate 3-kinase catalytic subunit delta isoform isoform X1 [K00922; EC 2.7.1.153]
PIK3CB (108544591): LOW QUALITY PROTEIN: phosphatidylinositol 4,5-bisphosphate 3-kinase catalytic subunit beta isoform [K00922; EC 2.7.1.153]
LPL (108526485): lipoprotein lipase [K01059; EC 3.1.1.34]
WNT9B (108529352): protein Wnt-9b [K01064]
WNT9A (108536803): protein Wnt-9a [K01064]
WNT10A (108518480): protein Wnt-10a [K01357]
WNT10B (108543904): protein Wnt-10b [K01357]
CAPN1 (108543285): calpain-1 catalytic subunit [K01367; EC 3.4.22.52]
WNT11 (108527394): protein Wnt-11 isoform X1 [K01384]
MME (108512221): LOW QUALITY PROTEIN: neprilysin [K01389; EC 3.4.24.11]
IDE (108532590): insulin-degrading enzyme isoform X1 [K01408; EC 3.4.24.56]
WNT16 (108518499): protein Wnt-16 isoform X1 [K01558]
APAF1 (108543462): LOW QUALITY PROTEIN: apoptotic protease-activating factor 1 [K02084]
APC2 (108530233): LOW QUALITY PROTEIN: adenomatous polyposis coli protein 2 [K02085]
APC (108540305): LOW QUALITY PROTEIN: adenomatous polyposis coli protein [K02085]
CDK5 (108532531): cyclin-dependent-like kinase 5 [K02090; EC 2.7.11.22]
CTNNB1 (108542618): catenin beta-1 isoform X1 [K02105]
ATP8 (10549371): ATP synthase F0 subunit 8 [K02125]
ATP6 (10549372): ATP synthase F0 subunit 6 [K02126]
ATP5PB (108528082): ATP synthase F(0) complex subunit B1, mitochondrial [K02127]
ATP5MC2 (108514651): ATP synthase F(0) complex subunit C2, mitochondrial [K02128]
ATP5MC1 (108516511): ATP synthase F(0) complex subunit C1, mitochondrial [K02128]
ATP5MC3 (108527161): ATP synthase F(0) complex subunit C3, mitochondrial [K02128]
ATP5PF (108518287): ATP synthase-coupling factor 6, mitochondrial [K02131]
108513794: F-type H+-transporting ATPase subunit alpha [K02132]
ATP5F1A (108519025): ATP synthase subunit alpha, mitochondrial [K02132]
ATP5F1B (108516042): ATP synthase subunit beta, mitochondrial [K02133; EC 7.1.2.2]
ATP5F1D (108530260): ATP synthase subunit delta, mitochondrial [K02134]
ATP5F1E (108541621): ATP synthase subunit epsilon, mitochondrial [K02135]
ATP5F1C (108529918): LOW QUALITY PROTEIN: ATP synthase subunit gamma, mitochondrial [K02136]
ATP5PO (108536866): ATP synthase subunit O, mitochondrial [K02137]
ATP5PD (108537436): ATP synthase subunit d, mitochondrial [K02138]
AXIN1 (108521119): axin-1 isoform X1 [K02157]
BAD (108542734): bcl2-associated agonist of cell death isoform X1 [K02158]
DKK2 (108534889): dickkopf-related protein 2 [K02165]
DKK4 (108540716): dickkopf-related protein 4 [K02165]
DKK1 (108543282): dickkopf-related protein 1 [K02165]
CALM2 (108512653): calmodulin [K02183]
CALML4 (108514692): LOW QUALITY PROTEIN: calmodulin-like protein 4 [K02183]
CALML3 (108529886): calmodulin-like protein 3 [K02183]
CALML5 (108529898): calmodulin-like protein 5 [K02183]
CALM3 (108531068): calmodulin isoform X1 [K02183]
108533995: calmodulin [K02183]
CALM1 (108535906): calmodulin [K02183]
CALML6 (108536001): calmodulin-like protein 6 isoform X1 [K02183]
108512689: LOW QUALITY PROTEIN: caspase-3-like [K02187; EC 3.4.22.56]
FZD2 (108532224): LOW QUALITY PROTEIN: frizzled-2 [K02235]
COX1 (10549369): cytochrome c oxidase subunit I [K02256; EC 7.1.1.9]
COX2 (10549370): cytochrome c oxidase subunit II [K02261]
COX3 (10549373): cytochrome c oxidase subunit III [K02262]
COX4I1 (108521006): cytochrome c oxidase subunit 4 [K02263]
COX4I2 (108524146): cytochrome c oxidase subunit 4 [K02263]
COX5A (108531483): cytochrome c oxidase subunit 5a [K02264]
COX5B (108529477): cytochrome c oxidase subunit 5b [K02265]
COX6A2 (108527757): cytochrome c oxidase subunit 6a [K02266]
COX6A1 (108529661): cytochrome c oxidase subunit 6a [K02266]
COX6B1 (108512335): cytochrome c oxidase subunit 6b [K02267]
COX6B2 (108542547): cytochrome c oxidase subunit 6b [K02267]
108526140: cytochrome c oxidase subunit 6c [K02268]
COX6C (108536532): cytochrome c oxidase subunit 6c [K02268]
108538160: cytochrome c oxidase subunit 6c [K02268]
108541227: cytochrome c oxidase subunit 6c [K02268]
108543345: cytochrome c oxidase subunit 6c [K02268]
COX7A2L (108513215): cytochrome c oxidase subunit 7a [K02270]
108513938: cytochrome c oxidase subunit 7a [K02270]
COX7A2 (108535228): cytochrome c oxidase subunit 7a [K02270]
108542554: cytochrome c oxidase subunit 7a [K02270]
108519915: cytochrome c oxidase subunit 7b [K02271]
COX7B2 (108530029): cytochrome c oxidase subunit 7b [K02271]
108535638: cytochrome c oxidase subunit 7b [K02271]
108516634: cytochrome c oxidase subunit 7c [K02272]
108517636: cytochrome c oxidase subunit 7c [K02272]
108518799: cytochrome c oxidase subunit 7c [K02272]
108523175: cytochrome c oxidase subunit 7c [K02272]
108525816: cytochrome c oxidase subunit 7c [K02272]
108527083: cytochrome c oxidase subunit 7c [K02272]
108530984: cytochrome c oxidase subunit 7c [K02272]
108531248: cytochrome c oxidase subunit 7c [K02272]
108538456: cytochrome c oxidase subunit 7c [K02272]
108540721: cytochrome c oxidase subunit 7c [K02272]
108541117: cytochrome c oxidase subunit 7c [K02272]
108542095: cytochrome c oxidase subunit 7c [K02272]
108542119: cytochrome c oxidase subunit 7c [K02272]
COX8C (108519118): cytochrome c oxidase subunit 8 [K02273]
COX8A (108525188): cytochrome c oxidase subunit 8 [K02273]
FZD3 (108537384): frizzled-3 isoform X1 [K02329]
DVL2 (108514297): LOW QUALITY PROTEIN: segment polarity protein dishevelled homolog DVL-2 [K02353]
108522287: segment polarity protein dishevelled [K02353]
DVL3 (108524838): segment polarity protein dishevelled homolog DVL-3 isoform X1 [K02353]
FZD4 (108514575): frizzled-4 isoform X1 [K02354]
FADD (108538801): FAS-associated death domain protein [K02373]
108525086: frizzled-8 [K02375]
FZD5 (108540357): frizzled-5 [K02375]
FZD6 (108537599): frizzled-6 [K02376]
108525869: LOW QUALITY PROTEIN: frizzled-7-like [K02432]
FZD7 (108537219): frizzled-7 [K02432]
FZD1 (108544288): frizzled-1 [K02432]
NFKB1 (108532817): nuclear factor NF-kappa-B p105 subunit isoform X1 [K02580]
PIK3R2 (108534276): phosphatidylinositol 3-kinase regulatory subunit beta [K02649]
PIK3R3 (108535636): phosphatidylinositol 3-kinase regulatory subunit gamma isoform X1 [K02649]
PIK3R1 (108541175): phosphatidylinositol 3-kinase regulatory subunit alpha isoform X1 [K02649]
PSMA1 (108535520): proteasome subunit alpha type-1 [K02725; EC 3.4.25.1]
PSMA2 (108522730): proteasome subunit alpha type-2 [K02726; EC 3.4.25.1]
PSMA3 (108529724): proteasome subunit alpha type-3 [K02727; EC 3.4.25.1]
PSMA4 (108537975): proteasome subunit alpha type-4 isoform X1 [K02728; EC 3.4.25.1]
PSMA5 (108519637): proteasome subunit alpha type-5 isoform X1 [K02729; EC 3.4.25.1]
PSMA6 (108519614): proteasome subunit alpha type-6 isoform X1 [K02730; EC 3.4.25.1]
PSMA8 (108520537): proteasome subunit alpha type-7-like isoform X1 [K02731; EC 3.4.25.1]
PSMA7 (108535266): LOW QUALITY PROTEIN: proteasome subunit alpha type-7 [K02731; EC 3.4.25.1]
PSMB1 (108541286): proteasome subunit beta type-1 [K02732; EC 3.4.25.1]
PSMB2 (108537259): proteasome subunit beta type-2 isoform X1 [K02734; EC 3.4.25.1]
PSMB3 (108533955): proteasome subunit beta type-3 [K02735; EC 3.4.25.1]
PSMB4 (108533229): proteasome subunit beta type-4 [K02736; EC 3.4.25.1]
108515681: proteasome subunit beta type-5 [K02737; EC 3.4.25.1]
PSMB5 (108523600): LOW QUALITY PROTEIN: proteasome subunit beta type-5 [K02737; EC 3.4.25.1]
108518216: proteasome subunit beta type-6 [K02738; EC 3.4.25.1]
PSMB6 (108524844): LOW QUALITY PROTEIN: proteasome subunit beta type-6 [K02738; EC 3.4.25.1]
PSMB7 (108531375): proteasome subunit beta type-7 isoform X1 [K02739; EC 3.4.25.1]
HRAS (108543525): GTPase HRas isoform X1 [K02833]
FZD9 (108518894): frizzled-9 [K02842]
FZD10 (108526709): frizzled-10 [K02842]
PSMD2 (108525031): 26S proteasome non-ATPase regulatory subunit 2 [K03028]
PSMD4 (108533239): 26S proteasome non-ATPase regulatory subunit 4 isoform X1 [K03029]
PSMD14 (108517714): LOW QUALITY PROTEIN: 26S proteasome non-ATPase regulatory subunit 14 [K03030]
PSMD8 (108539077): 26S proteasome non-ATPase regulatory subunit 8 [K03031]
PSMD1 (108538318): LOW QUALITY PROTEIN: 26S proteasome non-ATPase regulatory subunit 1 [K03032]
PSMD3 (108527793): 26S proteasome non-ATPase regulatory subunit 3 [K03033]
PSMD12 (108517733): 26S proteasome non-ATPase regulatory subunit 12 [K03035]
PSMD11 (108541378): 26S proteasome non-ATPase regulatory subunit 11 isoform X1 [K03036]
PSMD6 (108531525): 26S proteasome non-ATPase regulatory subunit 6 isoform X1 [K03037]
PSMD7 (108514539): 26S proteasome non-ATPase regulatory subunit 7 [K03038]
PSMD13 (108537987): 26S proteasome non-ATPase regulatory subunit 13 [K03039]
PSMC2 (108515543): 26S protease regulatory subunit 7 [K03061]
PSMC1 (108535903): 26S protease regulatory subunit 4 [K03062]
PSMC4 (108539058): 26S protease regulatory subunit 6B [K03063]
PSMC6 (108513654): 26S protease regulatory subunit 10B [K03064]
PSMC3 (108516314): 26S protease regulatory subunit 6A [K03065]
PSMC5 (108536276): 26S protease regulatory subunit 8 isoform X1 [K03066]
LRP6 (108523789): low-density lipoprotein receptor-related protein 6 isoform X1 [K03068]
LRP5 (108538510): LOW QUALITY PROTEIN: low-density lipoprotein receptor-related protein 5 [K03068]
FRAT1 (108534484): LOW QUALITY PROTEIN: proto-oncogene FRAT1 [K03069]
GSK3B (108541757): glycogen synthase kinase-3 beta isoform X1 [K03083; EC 2.7.11.26]
FRAT2 (108534423): GSK-3-binding protein FRAT2 [K03096]
CSNK2A2 (108533896): casein kinase II subunit alpha' isoform X1 [K03097; EC 2.7.11.1]
CSNK2A1 (108544543): casein kinase II subunit alpha isoform X1 [K03097; EC 2.7.11.1]
CSNK2B (108520243): casein kinase II subunit beta isoform X1 [K03115]
TNF (108520255): tumor necrosis factor isoform X1 [K03156]
TNFRSF1A (108536511): tumor necrosis factor receptor superfamily member 1A [K03158]
TRAF2 (108542901): TNF receptor-associated factor 2 isoform X1 [K03173; EC 2.3.2.27]
WNT1 (108543922): proto-oncogene Wnt-1 [K03209]
EIF2S1 (108533712): eukaryotic translation initiation factor 2 subunit 1 [K03237]
CAPN2 (108528248): calpain-2 catalytic subunit [K03853; EC 3.4.22.53]
ND1 (10549380): NADH dehydrogenase subunit 1 [K03878; EC 7.1.1.2]
ND2 (10549368): NADH dehydrogenase subunit 2 [K03879; EC 7.1.1.2]
ND3 (10549374): NADH dehydrogenase subunit 3 [K03880; EC 7.1.1.2]
ND4 (10549376): NADH dehydrogenase subunit 4 [K03881; EC 7.1.1.2]
ND4L (10549375): NADH dehydrogenase subunit 4L [K03882; EC 7.1.1.2]
ND5 (10549377): NADH dehydrogenase subunit 5 [K03883; EC 7.1.1.2]
ND6 (10549378): NADH dehydrogenase subunit 6 [K03884; EC 7.1.1.2]
NDUFS1 (108543433): NADH-ubiquinone oxidoreductase 75 kDa subunit, mitochondrial [K03934; EC 7.1.1.2]
NDUFS2 (108521164): NADH dehydrogenase [ubiquinone] iron-sulfur protein 2, mitochondrial [K03935; EC 7.1.1.2]
NDUFS3 (108524673): NADH dehydrogenase [ubiquinone] iron-sulfur protein 3, mitochondrial isoform X1 [K03936; EC 7.1.1.2]
NDUFS4 (108516683): LOW QUALITY PROTEIN: NADH dehydrogenase [ubiquinone] iron-sulfur protein 4, mitochondrial [K03937]
108512485: NADH dehydrogenase (ubiquinone) Fe-S protein 5 [K03938]
108514381: NADH dehydrogenase (ubiquinone) Fe-S protein 5 [K03938]
108515730: NADH dehydrogenase (ubiquinone) Fe-S protein 5 [K03938]
NDUFS5 (108518004): NADH dehydrogenase [ubiquinone] iron-sulfur protein 5 [K03938]
108542935: NADH dehydrogenase (ubiquinone) Fe-S protein 5 [K03938]
NDUFS6 (108522161): NADH dehydrogenase [ubiquinone] iron-sulfur protein 6, mitochondrial [K03939]
NDUFS7 (108530254): NADH dehydrogenase [ubiquinone] iron-sulfur protein 7, mitochondrial isoform X1 [K03940; EC 7.1.1.2]
NDUFS8 (108518677): NADH dehydrogenase [ubiquinone] iron-sulfur protein 8, mitochondrial isoform X1 [K03941; EC 7.1.1.2]
NDUFV1 (108518679): NADH dehydrogenase [ubiquinone] flavoprotein 1, mitochondrial [K03942; EC 7.1.1.2]
NDUFV2 (108525115): NADH dehydrogenase [ubiquinone] flavoprotein 2, mitochondrial [K03943; EC 7.1.1.2]
NDUFV3 (108517346): NADH dehydrogenase [ubiquinone] flavoprotein 3, mitochondrial isoform X1 [K03944]
108526355: NADH dehydrogenase (ubiquinone) 1 alpha subcomplex subunit 1 [K03945]
108536327: NADH dehydrogenase (ubiquinone) 1 alpha subcomplex subunit 1 [K03945]
NDUFA2 (108541984): NADH dehydrogenase [ubiquinone] 1 alpha subcomplex subunit 2 [K03946]
NDUFA3 (108529459): NADH dehydrogenase [ubiquinone] 1 alpha subcomplex subunit 3 isoform X1 [K03947]
COXFA4 (108512012): cytochrome c oxidase subunit NDUFA4 [K03948]
COXFA4L2 (108519700): NADH dehydrogenase [ubiquinone] 1 alpha subcomplex subunit 4-like 2 [K03948]
108530843: NADH dehydrogenase (ubiquinone) 1 alpha subcomplex subunit 4 [K03948]
108515311: NADH dehydrogenase (ubiquinone) 1 alpha subcomplex subunit 5 [K03949]
108530974: NADH dehydrogenase (ubiquinone) 1 alpha subcomplex subunit 5 [K03949]
NDUFA6 (108543568): LOW QUALITY PROTEIN: NADH dehydrogenase [ubiquinone] 1 alpha subcomplex subunit 6 [K03950]
NDUFA7 (108534515): NADH dehydrogenase [ubiquinone] 1 alpha subcomplex subunit 7 [K03951]
NDUFA8 (108537102): NADH dehydrogenase [ubiquinone] 1 alpha subcomplex subunit 8 isoform X1 [K03952]
NDUFA9 (108536503): NADH dehydrogenase [ubiquinone] 1 alpha subcomplex subunit 9, mitochondrial [K03953]
NDUFA10 (108531931): NADH dehydrogenase [ubiquinone] 1 alpha subcomplex subunit 10, mitochondrial isoform X1 [K03954]
108532675: NADH dehydrogenase (ubiquinone) 1 alpha subcomplex subunit 10 [K03954]
NDUFAB1 (108538844): acyl carrier protein, mitochondrial [K03955]
NDUFA11 (108526312): NADH dehydrogenase [ubiquinone] 1 alpha subcomplex subunit 11 isoform X1 [K03956]
NDUFB1 (108519146): NADH dehydrogenase [ubiquinone] 1 beta subcomplex subunit 1 [K03957]
NDUFB2 (108541536): NADH dehydrogenase [ubiquinone] 1 beta subcomplex subunit 2, mitochondrial isoform X1 [K03958]
NDUFB3 (108532175): NADH dehydrogenase [ubiquinone] 1 beta subcomplex subunit 3 [K03959]
108534879: NADH dehydrogenase (ubiquinone) 1 beta subcomplex subunit 3 [K03959]
108516239: NADH dehydrogenase (ubiquinone) 1 beta subcomplex subunit 4 [K03960]
NDUFB4 (108541689): NADH dehydrogenase [ubiquinone] 1 beta subcomplex subunit 4 [K03960]
NDUFB5 (108532882): NADH dehydrogenase [ubiquinone] 1 beta subcomplex subunit 5, mitochondrial isoform X1 [K03961]
NDUFB6 (108529800): NADH dehydrogenase [ubiquinone] 1 beta subcomplex subunit 6 isoform X1 [K03962]
NDUFB7 (108514796): NADH dehydrogenase [ubiquinone] 1 beta subcomplex subunit 7 [K03963]
108526074: NADH dehydrogenase (ubiquinone) 1 beta subcomplex subunit 7 [K03963]
108537065: NADH dehydrogenase (ubiquinone) 1 beta subcomplex subunit 7 [K03963]
108538409: NADH dehydrogenase (ubiquinone) 1 beta subcomplex subunit 7 [K03963]
108519781: NADH dehydrogenase (ubiquinone) 1 beta subcomplex subunit 8 [K03964]
NDUFB8 (108535273): NADH dehydrogenase [ubiquinone] 1 beta subcomplex subunit 8, mitochondrial [K03964]
NDUFB9 (108538081): NADH dehydrogenase [ubiquinone] 1 beta subcomplex subunit 9 [K03965]
NDUFB10 (108519410): NADH dehydrogenase [ubiquinone] 1 beta subcomplex subunit 10 [K03966]
NDUFC1 (108522756): NADH dehydrogenase [ubiquinone] 1 subunit C1, mitochondrial [K03967]
NDUFC2 (108543209): NADH dehydrogenase [ubiquinone] 1 subunit C2 [K03968]
CHRM1 (108536133): muscarinic acetylcholine receptor M1 [K04129]
CHRM3 (108534413): muscarinic acetylcholine receptor M3 [K04131]
CHRM5 (108518797): muscarinic acetylcholine receptor M5 [K04133]
PPP3CB (108516875): serine/threonine-protein phosphatase 2B catalytic subunit beta isoform isoform X1 [K04348; EC 3.1.3.16]
PPP3CC (108540785): serine/threonine-protein phosphatase 2B catalytic subunit gamma isoform isoform X1 [K04348; EC 3.1.3.16]
108542795: serine/threonine-protein phosphatase 2B catalytic subunit alpha isoform [K04348; EC 3.1.3.16]
BRAF (108541537): serine/threonine-protein kinase B-raf isoform X1 [K04365; EC 2.7.11.1]
RAF1 (108517986): RAF proto-oncogene serine/threonine-protein kinase isoform X1 [K04366; EC 2.7.11.1]
MAP2K1 (108514672): dual specificity mitogen-activated protein kinase kinase 1 [K04368; EC 2.7.12.2]
MAP2K2 (108512087): dual specificity mitogen-activated protein kinase kinase 2 [K04369; EC 2.7.12.2]
MAPK3 (108523695): mitogen-activated protein kinase 3 isoform X1 [K04371; EC 2.7.11.24]
MAPK1 (108536070): mitogen-activated protein kinase 1 [K04371; EC 2.7.11.24]
ATF4 (108520463): cyclic AMP-dependent transcription factor ATF-4 [K04374]
MAPT (108529371): microtubule-associated protein tau isoform X1 [K04380]
IL1A (108541808): interleukin-1 alpha [K04383]
AXIN2 (108517751): axin-2 isoform X1 [K04385]
FAS (108526609): tumor necrosis factor receptor superfamily member 6 isoform X1 [K04390]
CASP7 (108542466): caspase-7 [K04397; EC 3.4.22.60]
CASP8 (108532002): caspase-8 isoform X1 [K04398; EC 3.4.22.61]
CASP9 (108524269): caspase-9 isoform X1 [K04399; EC 3.4.22.62]
MAP3K5 (108522968): mitogen-activated protein kinase kinase kinase 5 [K04426; EC 2.7.11.25]
MAP2K7 (108534524): dual specificity mitogen-activated protein kinase kinase 7 isoform X1 [K04431; EC 2.7.12.2]
MAPK9 (108517508): mitogen-activated protein kinase 9 isoform X1 [K04440; EC 2.7.11.24]
MAPK10 (108521141): mitogen-activated protein kinase 10 isoform X1 [K04440; EC 2.7.11.24]
MAPK8 (108537794): mitogen-activated protein kinase 8 [K04440; EC 2.7.11.24]
DDIT3 (108519685): DNA damage-inducible transcript 3 protein isoform X1 [K04452]
AKT3 (108512498): RAC-gamma serine/threonine-protein kinase [K04456; EC 2.7.11.1]
AKT1 (108521880): LOW QUALITY PROTEIN: RAC-alpha serine/threonine-protein kinase [K04456; EC 2.7.11.1]
AKT2 (108539069): RAC-beta serine/threonine-protein kinase isoform X1 [K04456; EC 2.7.11.1]
CHUK (108535077): inhibitor of nuclear factor kappa-B kinase subunit alpha isoform X1 [K04467; EC 2.7.11.10]
PSEN1 (108536192): presenilin-1 [K04505; EC 3.4.23.-]
IL1B (108541809): interleukin-1 beta [K04519]
APP (108518214): amyloid beta A4 protein isoform X1 [K04520]
BACE1 (108536397): beta-secretase 1 [K04521; EC 3.4.23.46]
PSEN2 (108535935): presenilin-2 isoform X1 [K04522; EC 3.4.23.-]
APOE (108531119): apolipoprotein E isoform X1 [K04524]
INS (108539226): insulin isoform X1 [K04526]
INSR (108534554): LOW QUALITY PROTEIN: insulin receptor [K04527; EC 2.7.10.1]
SNCA (108521103): alpha-synuclein isoform X1 [K04528]
APBB1 (108543245): amyloid beta A4 precursor protein-binding family B member 1 [K04529]
NAE1 (108520752): NEDD8-activating enzyme E1 regulatory subunit [K04532]
LRP1 (108519692): LOW QUALITY PROTEIN: prolow-density lipoprotein receptor-related protein 1 [K04550]
GRM5 (108539155): metabotropic glutamate receptor 5 isoform X1 [K04604]
GNAQ (108542641): guanine nucleotide-binding protein G(q) subunit alpha isoform X1 [K04634]
BID (108541711): BH3-interacting domain death agonist [K04726]
RELA (108543519): transcription factor p65 [K04735]
108513174: caspase 12 [K04741; EC 3.4.22.-]
CHRNA7 (108531792): neuronal acetylcholine receptor subunit alpha-7 [K04809]
CACNA1C (108522695): voltage-dependent L-type calcium channel subunit alpha-1C isoform X1 [K04850]
CACNA1D (108515198): voltage-dependent L-type calcium channel subunit alpha-1D isoform X1 [K04851]
108521361: voltage-dependent L-type calcium channel subunit alpha-1F isoform X1 [K04853]
CACNA1S (108545075): voltage-dependent L-type calcium channel subunit alpha-1S isoform X1 [K04857]
ITPR1 (108528737): inositol 1,4,5-trisphosphate receptor type 1 isoform X1 [K04958]
ITPR2 (108523739): LOW QUALITY PROTEIN: inositol 1,4,5-trisphosphate receptor type 2 [K04959]
ITPR3 (108516255): inositol 1,4,5-trisphosphate receptor type 3 [K04960]
RYR3 (108518794): ryanodine receptor 3 [K04963]
GRIN1 (108542864): glutamate receptor ionotropic, NMDA 1 isoform X1 [K05208]
GRIN2A (108541249): glutamate receptor ionotropic, NMDA 2A isoform X1 [K05209]
GRIN2B (108530279): glutamate receptor ionotropic, NMDA 2B [K05210]
GRIN2C (108537403): glutamate receptor ionotropic, NMDA 2C isoform X1 [K05211]
GRIN2D (108523108): glutamate receptor ionotropic, NMDA 2D [K05212]
IL6 (108529326): interleukin-6 isoform X1 [K05405]
CSF1 (108528053): macrophage colony-stimulating factor 1 [K05453]
ATP2A3 (108520719): sarcoplasmic/endoplasmic reticulum calcium ATPase 3 isoform X1 [K05853; EC 7.2.2.10]
ATP2A1 (108523688): sarcoplasmic/endoplasmic reticulum calcium ATPase 1 [K05853; EC 7.2.2.10]
ATP2A2 (108534362): sarcoplasmic/endoplasmic reticulum calcium ATPase 2 [K05853; EC 7.2.2.10]
PLCB2 (108526885): 1-phosphatidylinositol 4,5-bisphosphate phosphodiesterase beta-2 isoform X1 [K05858; EC 3.1.4.11]
PLCB1 (108527553): 1-phosphatidylinositol 4,5-bisphosphate phosphodiesterase beta-1 [K05858; EC 3.1.4.11]
PLCB4 (108527564): 1-phosphatidylinositol 4,5-bisphosphate phosphodiesterase beta-4 isoform X1 [K05858; EC 3.1.4.11]
PLCB3 (108542252): 1-phosphatidylinositol 4,5-bisphosphate phosphodiesterase beta-3 [K05858; EC 3.1.4.11]
VDAC1 (108529563): voltage-dependent anion-selective channel protein 1 isoform X1 [K05862]
108512004: ADP/ATP translocase 2 [K05863]
SLC25A4 (108515615): ADP/ATP translocase 1 [K05863]
108518758: ADP/ATP translocase 2-like [K05863]
SLC25A6 (108520942): ADP/ATP translocase 3 isoform X1 [K05863]
108529787: ADP/ATP translocase 3-like [K05863]
108535888: LOW QUALITY PROTEIN: calcium-binding mitochondrial carrier SAL1-like [K05863]
SLC25A31 (108538574): ADP/ATP translocase 4 [K05863]
108520356: peptidyl-prolyl cis-trans isomerase D-like [K05864; EC 5.2.1.8]
108520362: peptidyl-prolyl cis-trans isomerase D [K05864; EC 5.2.1.8]
ADAM17 (108516165): disintegrin and metalloproteinase domain-containing protein 17 isoform X1 [K06059; EC 3.4.24.86]
PSENEN (108512325): gamma-secretase subunit PEN-2 [K06170]
NCSTN (108524038): nicastrin [K06171]
APH1B (108527652): gamma-secretase subunit APH-1B [K06172]
APH1A (108533274): gamma-secretase subunit APH-1A [K06172]
PPP3R2 (108537161): calcineurin subunit B type 2 [K06268]
ADRM1 (108535274): proteasomal ubiquitin receptor ADRM1 isoform X1 [K06691]
PSMD9 (108523391): 26S proteasome non-ATPase regulatory subunit 9 isoform X1 [K06693]
ADAM10 (108544959): disintegrin and metalloproteinase domain-containing protein 10 [K06704; EC 3.4.24.81]
IRS2 (108527055): insulin receptor substrate 2 [K07187]
MTOR (108539366): serine/threonine-protein kinase mTOR isoform X1 [K07203; EC 2.7.11.1]
IKBKB (108540719): inhibitor of nuclear factor kappa-B kinase subunit beta isoform X1 [K07209; EC 2.7.11.10]
IKBKG (108518784): NF-kappa-B essential modulator [K07210]
108518420: tubulin alpha-4A chain-like [K07374]
108525461: tubulin alpha-1A chain-like [K07374]
108525726: tubulin alpha-1 chain [K07374]
TUBAL3 (108529896): tubulin alpha chain-like 3 [K07374]
TUBA8 (108541714): tubulin alpha-8 chain [K07374]
TUBB6 (108515747): tubulin beta-6 chain isoform X1 [K07375]
108520633: tubulin beta-7 chain [K07375]
TUBB (108522550): tubulin beta chain [K07375]
108524752: LOW QUALITY PROTEIN: tubulin beta-8 chain-like [K07375]
TUBB3 (108529080): LOW QUALITY PROTEIN: tubulin beta-3 chain [K07375]
108532059: tubulin beta-4B chain-like [K07375]
TUBB4A (108534562): tubulin beta-4A chain [K07375]
TUBB1 (108541619): tubulin beta-1 chain [K07375]
TUBB4B (108542832): LOW QUALITY PROTEIN: tubulin beta-4B chain [K07375]
BACE2 (108534721): beta-secretase 2 [K07747; EC 3.4.23.45]
KRAS (108523748): GTPase KRas isoform X1 [K07827]
NRAS (108528122): GTPase NRas [K07828]
NOX1 (108521137): NADPH oxidase 1 [K08008]
ULK2 (108521945): serine/threonine-protein kinase ULK2 isoform X1 [K08269; EC 2.7.11.1]
108540897: serine/threonine-protein kinase ULK2-like [K08269; EC 2.7.11.1]
ATG13 (108521955): autophagy-related protein 13 isoform X1 [K08331]
PIK3R4 (108522247): phosphoinositide 3-kinase regulatory subunit 4 [K08333; EC 2.7.11.1]
BECN2 (108512516): beclin-2 [K08334]
BECN1 (108526772): beclin-1 isoform X1 [K08334]
HSD17B10 (108520302): 3-hydroxyacyl-CoA dehydrogenase type-2 [K08683; EC 1.1.1.35, 1.1.1.178]
108523439: cytochrome c [K08738]
CYCS (108524009): cytochrome c [K08738]
108524923: cytochrome c [K08738]
108530087: cytochrome c [K08738]
108532915: cytochrome c [K08738]
108533297: cytochrome c [K08738]
108535521: cytochrome c [K08738]
108536287: cytochrome c [K08738]
108538827: cytochrome c [K08738]
ARAF (108530908): serine/threonine-protein kinase A-Raf [K08845; EC 2.7.11.1]
ERN1 (108536259): serine/threonine-protein kinase/endoribonuclease IRE1 [K08852; EC 2.7.11.1, 3.1.26.-]
EIF2AK3 (108518882): LOW QUALITY PROTEIN: eukaryotic translation initiation factor 2-alpha kinase 3 [K08860; EC 2.7.11.1]
CSNK1A1L (108516577): casein kinase I [K08957; EC 2.7.11.1]
108525319: LOW QUALITY PROTEIN: casein kinase I-like [K08957; EC 2.7.11.1]
CSNK1A1 (108532056): casein kinase I isoform X1 [K08957; EC 2.7.11.1]
108539219: LOW QUALITY PROTEIN: casein kinase I-like [K08957; EC 2.7.11.1]
CSNK1E (108521460): casein kinase I [K08960; EC 2.7.11.1]
XBP1 (108517565): LOW QUALITY PROTEIN: X-box-binding protein 1 [K09027]
ATF6 (108542583): cyclic AMP-dependent transcription factor ATF-6 alpha [K09054]
PPIF (108524230): peptidyl-prolyl cis-trans isomerase F, mitochondrial [K09565; EC 5.2.1.8]
KIF5B (108515926): LOW QUALITY PROTEIN: kinesin-1 heavy chain [K10396; EC 5.6.1.3]
KIF5A (108519708): kinesin heavy chain [K10396; EC 5.6.1.3]
KIF5C (108534025): kinesin heavy chain [K10396; EC 5.6.1.3]
KLC2 (108518649): kinesin light chain 2 [K10407]
KLC1 (108521876): kinesin light chain 1 isoform X1 [K10407]
KLC3 (108531101): kinesin light chain 3 isoform X1 [K10407]
KLC4 (108533475): kinesin light chain 4 [K10407]
SEM1 (108513536): 26S proteasome complex subunit DSS1 isoform X1 [K10881]
NDUFB11 (108523036): LOW QUALITY PROTEIN: NADH dehydrogenase [ubiquinone] 1 beta subcomplex subunit 11, mitochondrial [K11351]
NDUFA12 (108521802): NADH dehydrogenase [ubiquinone] 1 alpha subcomplex subunit 12 [K11352]
NDUFA13 (108515623): LOW QUALITY PROTEIN: NADH dehydrogenase [ubiquinone] 1 alpha subcomplex subunit 13 [K11353]
CDK5R1 (108541377): cyclin-dependent kinase 5 activator 1 isoform X1 [K11716]
PTGS2 (108523178): prostaglandin G/H synthase 2 [K11987; EC 1.14.99.1]
NOS1 (108539288): LOW QUALITY PROTEIN: nitric oxide synthase, brain [K13240; EC 1.14.13.39]
NOS2 (108539959): nitric oxide synthase, inducible [K13241; EC 1.14.13.39]
SLC39A2 (108516143): solute carrier family 39 (zinc transporter), member 1/2/3 [K14709]
SLC39A1 (108518845): solute carrier family 39 (zinc transporter), member 1/2/3 [K14709]
SLC39A3 (108537551): solute carrier family 39 (zinc transporter), member 1/2/3 [K14709]
SLC39A4 (108536603): solute carrier family 39 (zinc transporter), member 4 [K14710]
SLC39A5 (108516015): solute carrier family 39 (zinc transporter), member 5 [K14711]
SLC39A6 (108530896): solute carrier family 39 (zinc transporter), member 6 [K14712]
SLC39A7 (108540285): solute carrier family 39 (zinc transporter), member 7 [K14713]
SLC39A8 (108532819): solute carrier family 39 (zinc transporter), member 8 [K14714]
SLC39A9 (108533741): solute carrier family 39 (zinc transporter), member 9 [K14715]
SLC39A10 (108523236): solute carrier family 39 (zinc transporter), member 10 [K14716]
SLC39A11 (108537419): solute carrier family 39 (zinc transporter), member 11 [K14717]
SLC39A13 (108516315): solute carrier family 39 (zinc transporter), member 13 [K14719]
SLC39A14 (108540789): solute carrier family 39 (zinc transporter), member 14 [K14720]
VDAC2 (108529513): voltage-dependent anion-selective channel protein 2 [K15040]
VDAC3 (108540717): voltage-dependent anion-selective channel protein 3 isoform X1 [K15041]
IRS1 (108538753): insulin receptor substrate 1 [K16172]
EIF2AK2 (108520352): interferon-induced, double-stranded RNA-activated protein kinase [K16195; EC 2.7.11.1]
IRS4 (108541574): LOW QUALITY PROTEIN: insulin receptor substrate 4 [K17446]
RB1CC1 (108526927): LOW QUALITY PROTEIN: RB1-inducible coiled-coil protein 1 [K17589]
ATG14 (108530670): beclin 1-associated autophagy-related key regulator [K17889]
ATG2B (108519131): LOW QUALITY PROTEIN: autophagy-related protein 2 homolog B [K17906]
ATG2A (108543000): autophagy-related protein 2 homolog A isoform X1 [K17906]
WIPI1 (108523042): WD repeat domain phosphoinositide-interacting protein 1 isoform X1 [K17908]
WIPI2 (108530419): WD repeat domain phosphoinositide-interacting protein 2 isoform X1 [K17908]
AGER (108519888): LOW QUALITY PROTEIN: advanced glycosylation end product-specific receptor [K19722]
108524385: receptor for advanced glycosylation end products [K19722]
ATG101 (108521610): autophagy-related protein 101 [K19730]
RTN4 (108519789): reticulon-4 isoform X1 [K20720]
RTN3 (108536140): reticulon-3 isoform X1 [K20723]
MCU (108516879): calcium uniporter protein, mitochondrial [K20858]
108525730: nuclear receptor-binding factor 2 [K21246]
NRBF2 (108533156): nuclear receptor-binding factor 2 isoform X1 [K21246]
ULK1 (108527503): serine/threonine-protein kinase ULK1 isoform X1 [K21357; EC 2.7.11.1]
SLC11A2 (108521603): natural resistance-associated macrophage protein 2 isoform X1 [K21398]
CYBB (108522897): NADPH oxidase 2 [K21421; EC 1.-.-.-]
NOX4 (108539154): NADPH oxidase 4 isoform X1 [K21423; EC 1.6.3.-]
